Transport, Inner Membrane in Phenylobacterium zucineum HLK1
Subsystem of EMBL GEMs Phenylobacterium zucineum HLK1, a genome-scale metabolic model of Phenylobacterium zucineum HLK1. It holds 133 reactions and 54 genes.
The model file names no subsystems; reactions are grouped by the subsystem or pathway that their identifiers have in BiGG, VMH, KEGG or MetaCyc, so a group may be only a fragment of its pathway.

reaction | equation | compartment | EC | gene rule | PMID
2-Acyl-sn-glycero-3-phosphoethanolamine (n-C12:0) transporter via facilitated diffusion (periplasm) | 2-Acyl-sn-glycero-3-phosphoethanolamine (n-C12:0) [periplasm] => 2-Acyl-sn-glycero-3-phosphoethanolamine (n-C12:0) [cytosol] | several | - | - | -
2-Acyl-sn-glycero-3-phosphoethanolamine (n-C14:0) transporter via facilitated diffusion (periplasm) | 2-Acyl-sn-glycero-3-phosphoethanolamine (n-C14:0) [periplasm] => 2-Acyl-sn-glycero-3-phosphoethanolamine (n-C14:0) [cytosol] | several | - | - | -
2-Acyl-sn-glycero-3-phosphoethanolamine (n-C14:1) transporter via facilitated diffusion (periplasm) | 2-Acyl-sn-glycero-3-phosphoethanolamine (n-C14:1) [periplasm] => 2-Acyl-sn-glycero-3-phosphoethanolamine (n-C14:1) [cytosol] | several | - | - | -
2-Acyl-sn-glycero-3-phosphoethanolamine (n-C16:0) transporter via facilitated diffusion (periplasm) | 2-Acyl-sn-glycero-3-phosphoethanolamine (n-C16:0) [periplasm] => 2-Acyl-sn-glycero-3-phosphoethanolamine (n-C16:0) [cytosol] | several | - | - | -
2-Acyl-sn-glycero-3-phosphoethanolamine (n-C16:1) transporter via facilitated diffusion (periplasm) | 2-Acyl-sn-glycero-3-phosphoethanolamine (n-C16:1) [periplasm] => 2-Acyl-sn-glycero-3-phosphoethanolamine (n-C16:1) [cytosol] | several | - | - | -
2-Acyl-sn-glycero-3-phosphoethanolamine (n-C18:0) transporter via facilitated diffusion (periplasm) | 2-Acyl-sn-glycero-3-phosphoethanolamine (n-C18:0) [periplasm] => 2-Acyl-sn-glycero-3-phosphoethanolamine (n-C18:0) [cytosol] | several | - | - | -
2-Acyl-sn-glycero-3-phosphoethanolamine (n-C18:1) transporter via facilitated diffusion (periplasm) | 2-Acyl-sn-glycero-3-phosphoethanolamine (n-C18:1) [periplasm] => 2-Acyl-sn-glycero-3-phosphoethanolamine (n-C18:1) [cytosol] | several | - | - | -
2-Acyl-sn-glycero-3-phosphoglycerol (n-C12:0) transporter via facilitated diffusion (periplasm) | 2-Acyl-sn-glycero-3-phosphoglycerol (n-C12:0) [periplasm] => 2-Acyl-sn-glycero-3-phosphoglycerol (n-C12:0) [cytosol] | several | - | - | -
2-Acyl-sn-glycero-3-phosphoglycerol (n-C14:0) transporter via facilitated diffusion (periplasm) | 2-Acyl-sn-glycero-3-phosphoglycerol (n-C14:0) [periplasm] => 2-Acyl-sn-glycero-3-phosphoglycerol (n-C14:0) [cytosol] | several | - | - | -
2-Acyl-sn-glycero-3-phosphoglycerol (n-C14:1) transporter via facilitated diffusion (periplasm) | 2-Acyl-sn-glycero-3-phosphoglycerol (n-C14:1) [periplasm] => 2-Acyl-sn-glycero-3-phosphoglycerol (n-C14:1) [cytosol] | several | - | - | -
2-Acyl-sn-glycero-3-phosphoglycerol (n-C16:0) transporter via facilitated diffusion (periplasm) | 2-Acyl-sn-glycero-3-phosphoglycerol (n-C16:0) [periplasm] => 2-Acyl-sn-glycero-3-phosphoglycerol (n-C16:0) [cytosol] | several | - | - | -
2-Acyl-sn-glycero-3-phosphoglycerol (n-C16:1) transporter via facilitated diffusion (periplasm) | 2-Acyl-sn-glycero-3-phosphoglycerol (n-C16:1) [periplasm] => 2-Acyl-sn-glycero-3-phosphoglycerol (n-C16:1) [cytosol] | several | - | - | -
2-Acyl-sn-glycero-3-phosphoglycerol (n-C18:0) transporter via facilitated diffusion (periplasm) | 2-Acyl-sn-glycero-3-phosphoglycerol (n-C18:0) [periplasm] => 2-Acyl-sn-glycero-3-phosphoglycerol (n-C18:0) [cytosol] | several | - | - | -
2-Acyl-sn-glycero-3-phosphoglycerol (n-C18:1) transporter via facilitated diffusion (periplasm) | 2-Acyl-sn-glycero-3-phosphoglycerol (n-C18:1) [periplasm] => 2-Acyl-sn-glycero-3-phosphoglycerol (n-C18:1) [cytosol] | several | - | - | -
D Glycerate 2 phosphate phosphate antiporter periplasm | Phosphate [cytosol] + D-Glycerate 2-phosphate [periplasm] => D-Glycerate 2-phosphate [cytosol] + Phosphate [periplasm] | several | - | - | -
3OXOADPt LPAREN pp RPAREN | H+ [periplasm] + 3-Oxoadipate [periplasm] <=> H+ [cytosol] + 3-Oxoadipate [cytosol] | several | - | WP_012523367.1 | -
3 Phospho D glycerate phosphate antiporter periplasm | Phosphate [cytosol] + 3-Phospho-D-glycerate [periplasm] => 3-Phospho-D-glycerate [cytosol] + Phosphate [periplasm] | several | - | - | -
4 hydroxyphenylacetate transport in via proton symport periplasm | H+ [periplasm] + 4-Hydroxyphenylacetate [periplasm] => H+ [cytosol] + 4-Hydroxyphenylacetate [cytosol] | several | - | WP_012523024.1 or WP_012523718.1 or WP_083770905.1 | -
4-hydroxy-L-threonine transport | H+ [periplasm] + 4-Hydroxy-L-threonine [periplasm] <=> 4-Hydroxy-L-threonine [cytosol] + H+ [cytosol] | several | - | - | -
Cisaconitate transport periplasm | Cis-Aconitate [periplasm] => Cis-Aconitate [cytosol] | several | - | - | -
Acetate reversible transport via proton symport (periplasm) | Acetate [periplasm] + H+ [periplasm] <=> Acetate [cytosol] + H+ [cytosol] | several | - | WP_012521600.1 | -
2-oxoglutarate reversible transport via symport (periplasm) | 2-Oxoglutarate [periplasm] + H+ [periplasm] <=> 2-Oxoglutarate [cytosol] + H+ [cytosol] | several | - | WP_012523367.1 or WP_012523535.1 | -
D-alanyl-D-alanine (DalaDala) transport via ABC system (periplasm) | ATP [cytosol] + H2O [cytosol] + D-Alanyl-D-alanine [periplasm] => ADP [cytosol] + D-Alanyl-D-alanine [cytosol] + H+ [cytosol] + Phosphate [cytosol] | several | - | - | -
L-arabinose transport via proton symport (periplasm) | L-Arabinose [periplasm] + H+ [periplasm] <=> L-Arabinose [cytosol] + H+ [cytosol] | several | - | WP_012523335.1 | -
L-arginine transport via ABC system (periplasm) | ATP [cytosol] + H2O [cytosol] + L-Arginine [periplasm] => ADP [cytosol] + L-Arginine [cytosol] + H+ [cytosol] + Phosphate [cytosol] | several | 3.6.3.21 | WP_012522016.1 and WP_012522017.1 and WP_012522184.1 and WP_041373348.1 | -
Arginine/agmatine antiport (periplasm) | Agmatine [cytosol] + L-Arginine [periplasm] <=> L-Arginine [cytosol] + Agmatine [periplasm] | several | - | WP_012521515.1 | -
Arsenite transporter via sodium antiport (periplasm) | Arsenite [cytosol] + Sodium [periplasm] => Sodium [cytosol] + Arsenite [periplasm] | several | - | WP_012521994.1 | -
L-aspartate transport via ABC system (periplasm) | ATP [cytosol] + H2O [cytosol] + L-Aspartate [periplasm] => ADP [cytosol] + L-Aspartate [cytosol] + H+ [cytosol] + Phosphate [cytosol] | several | 3.6.3.21 | WP_012522016.1 and WP_012522017.1 and WP_012522184.1 and WP_041373348.1 | -
Aspartate transport via proton symport (2 H) (periplasm) | L-Aspartate [periplasm] + 2 H+ [periplasm] => L-Aspartate [cytosol] + 2 H+ [cytosol] | several | - | WP_012521600.1 | -
L-aspartate transport in via proton symport (periplasm) | L-Aspartate [periplasm] + H+ [periplasm] => L-Aspartate [cytosol] + H+ [cytosol] | several | - | WP_012520914.1 | -
Benzoate transport in via proton symport (periplasm) | H+ [periplasm] + Benzoate [periplasm] => H+ [cytosol] + Benzoate [cytosol] | several | - | WP_012521600.1 or WP_012522167.1 | -
Calcium transport via ABC system (periplasm) | ATP [cytosol] + H2O [cytosol] + Calcium [periplasm] => ADP [cytosol] + Calcium [cytosol] + H+ [cytosol] + Phosphate [cytosol] | several | 3.6.3.8 | WP_012520373.1 | -
Cadmium (Cd+2) transport out via proton antiport (periplasm) | Cadmium [cytosol] + H+ [periplasm] + Potassium [periplasm] => H+ [cytosol] + Potassium [cytosol] + Cadmium [periplasm] | several | - | WP_012520495.1 and WP_012521075.1 and WP_012522003.1 and WP_086004030.1 | -
Choline transport via proton symport (periplasm) | Choline [periplasm] + H+ [periplasm] => Choline [cytosol] + H+ [cytosol] | several | - | WP_012522495.1 | -
CO2 transporter via diffusion (periplasm) | CO2 [periplasm] <=> CO2 [cytosol] | several | - | none (spontaneous) | -
Cobalt transport out via proton antiporter (periplasm) | Co2+ [cytosol] + H+ [periplasm] + Potassium [periplasm] => H+ [cytosol] + Potassium [cytosol] + Co2+ [periplasm] | several | - | WP_012520495.1 and WP_012521075.1 and WP_012522003.1 and WP_086004030.1 | -
Conyferyl alcohol transport via diffusion   periplasm | Coniferol [periplasm] <=> Coniferol [cytosol] | several | - | - | -
L-carnitine outward transport (H+ antiport) | L-Carnitine [periplasm] + H+ [periplasm] <=> L-Carnitine [cytosol] + H+ [cytosol] | several | - | WP_012521898.1 | -
Chromate transport via ABC system (periplasm) | ATP [cytosol] + H2O [cytosol] + Chromate [periplasm] => ADP [cytosol] + H+ [cytosol] + Phosphate [cytosol] + Chromate [cytosol] | several | - | WP_012521661.1 and WP_012521662.1 and WP_012521663.1 and WP_049758156.1 | -
Crotonobetaine transport via ABC system (periplasm) | ATP [cytosol] + H2O [cytosol] + Crotonobetaine [periplasm] => ADP [cytosol] + Crotonobetaine [cytosol] + H+ [cytosol] + Phosphate [cytosol] | several | - | - | -
Cronobetaine outward transport (H+ antiport) | Crotonobetaine [periplasm] + H+ [periplasm] <=> Crotonobetaine [cytosol] + H+ [cytosol] | several | - | WP_012521898.1 | -
L-cysteine export via facilitated transport | L-Cysteine [cytosol] => L-Cysteine [periplasm] | several | - | WP_012521874.1 or WP_012522425.1 | -
D-alanine transport in via proton symport (periplasm) | D-Alanine [periplasm] + H+ [periplasm] => D-Alanine [cytosol] + H+ [cytosol] | several | - | - | -
Deoxy D ribose transport via proton symport periplasm | H+ [periplasm] + Deoxyribose [periplasm] <=> H+ [cytosol] + Deoxyribose [cytosol] | several | - | - | -
1-deoxy-d-xyluose transport | H+ [periplasm] + 1-deoxy-D-xylulose [periplasm] => 1-deoxy-D-xylulose [cytosol] + H+ [cytosol] | several | - | - | -
Ethanol reversible transport via diffusion (periplasm) | Ethanol [periplasm] <=> Ethanol [cytosol] | several | - | none (spontaneous) | -
Iron(II) transport out via antiport (periplasm) | Fe2+ [cytosol] + H+ [periplasm] + Potassium [periplasm] => H+ [cytosol] + Potassium [cytosol] + Fe2+ [periplasm] | several | - | WP_012520495.1 and WP_012521075.1 and WP_012522003.1 and WP_086004030.1 | -
Enterochelin transport2 via ABC system periplasm | ATP [cytosol] + Enterochelin [cytosol] + H2O [cytosol] => ADP [cytosol] + H+ [cytosol] + Phosphate [cytosol] + Enterochelin [periplasm] | several | - | WP_012521050.1 | -
Formamide transport | Formamide [cytosol] <=> Formamide [periplasm] | several | - | - | -
Fumarate transport via proton symport (2 H) (periplasm) | Fumarate [periplasm] + 2 H+ [periplasm] => Fumarate [cytosol] + 2 H+ [cytosol] | several | - | WP_012521600.1 | -
D-galacturonate transport via proton symport, reversible (periplasm) | D-Galacturonate [periplasm] + H+ [periplasm] <=> D-Galacturonate [cytosol] + H+ [cytosol] | several | - | WP_012522648.1 or WP_012523011.1 | -
D-glucose transport in via proton symport (periplasm) | D-Glucose [periplasm] + H+ [periplasm] => D-Glucose [cytosol] + H+ [cytosol] | several | - | WP_012523012.1 | -
D-glucuronate transport via proton symport, reversible (periplasm) | D-Glucuronate [periplasm] + H+ [periplasm] <=> D-Glucuronate [cytosol] + H+ [cytosol] | several | - | WP_012522648.1 or WP_012523011.1 | -
L-glutamate transport via ABC system (periplasm) | ATP [cytosol] + H2O [cytosol] + L-Glutamate [periplasm] => ADP [cytosol] + L-Glutamate [cytosol] + H+ [cytosol] + Phosphate [cytosol] | several | 3.6.3.21 | WP_012522016.1 and WP_012522017.1 and WP_012522184.1 and WP_041373348.1 | -
L-glutamate transport via proton symport, reversible (periplasm) | L-Glutamate [periplasm] + H+ [periplasm] <=> L-Glutamate [cytosol] + H+ [cytosol] | several | - | WP_012520914.1 | -
Glycerol transport via channel (periplasm) | Glycerol [cytosol] <=> Glycerol [periplasm] | several | - | none (spontaneous) | -
H2O transport via diffusion (periplasm) | H2O [periplasm] <=> H2O [cytosol] | several | - | none (spontaneous) | -
Hydrogen transport diffusion (periplasm) | H2 [periplasm] <=> H2 [cytosol] | several | - | none (spontaneous) | -
Hexanoate transport via proton symport, reversible (periplasm) | H+ [periplasm] + Hexanoate (n-C6:0) [periplasm] <=> H+ [cytosol] + Hexanoate (n-C6:0) [cytosol] | several | - | - | -
L-histidine transport via ABC system (periplasm) | ATP [cytosol] + H2O [cytosol] + L-Histidine [periplasm] => ADP [cytosol] + H+ [cytosol] + L-Histidine [cytosol] + Phosphate [cytosol] | several | 3.6.3.21 | WP_012522016.1 and WP_012522017.1 and WP_012522184.1 and WP_041373348.1 | -
3-(3-hydroxyphenyl)propionate transport via proton symport, reversible (periplasm) | 3-(3-hydroxy-phenyl)propionate [periplasm] + H+ [periplasm] <=> 3-(3-hydroxy-phenyl)propionate [cytosol] + H+ [cytosol] | several | - | WP_012522167.1 | -
ICITt kt | H+ [periplasm] + Isocitrate [periplasm] <=> H+ [cytosol] + Isocitrate [cytosol] | several | - | - | -
L-isoleucine transport via ABC system (periplasm) | ATP [cytosol] + H2O [cytosol] + L-Isoleucine [periplasm] => ADP [cytosol] + H+ [cytosol] + L-Isoleucine [cytosol] + Phosphate [cytosol] | several | - | WP_012522016.1 and WP_012522017.1 and WP_012522184.1 and WP_041373348.1 | -
KDO(2)-lipid IV A transport via ABC system (periplasm) | ATP [cytosol] + H2O [cytosol] + KDO(2)-lipid IV(A) [cytosol] => ADP [cytosol] + H+ [cytosol] + Phosphate [cytosol] + KDO(2)-lipid IV(A) [periplasm] | several | - | WP_041373047.1 | -
L-alanyl-D-glutamate transport in via proton symport (periplasm) | L-alanine-D-glutamate [periplasm] + H+ [periplasm] => L-alanine-D-glutamate [cytosol] + H+ [cytosol] | several | - | WP_012521100.1 or WP_012522362.1 or WP_012522566.1 | -
L-leucine transport via ABC system (periplasm) | ATP [cytosol] + H2O [cytosol] + L-Leucine [periplasm] => ADP [cytosol] + H+ [cytosol] + L-Leucine [cytosol] + Phosphate [cytosol] | several | - | WP_012522016.1 and WP_012522017.1 and WP_012522184.1 and WP_041373348.1 | -
L-lysine transport out via proton antiport (cytoplasm to periplasm) | L-Lysine [cytosol] + H+ [periplasm] => H+ [cytosol] + L-Lysine [periplasm] | several | - | WP_012520977.1 | -
D-Malate transport via proton symport (2 H) (periplasm) | 2 H+ [periplasm] + D-Malate [periplasm] => 2 H+ [cytosol] + D-Malate [cytosol] | several | - | WP_012521600.1 | -
Malate transport via proton symport (2 H) (periplasm) | 2 H+ [periplasm] + L-Malate [periplasm] => 2 H+ [cytosol] + L-Malate [cytosol] | several | - | WP_012521600.1 | -
Methanol reversible transport via diffusion (periplasm) | Methanol [periplasm] <=> Methanol [cytosol] | several | - | none (spontaneous) | -
Nickel transport out via antiport (periplasm) | Nickel [cytosol] + H+ [periplasm] + Potassium [periplasm] => H+ [cytosol] + Potassium [cytosol] + Nickel [periplasm] | several | - | WP_012520495.1 and WP_012521075.1 and WP_012522003.1 and WP_086004030.1 | -
Oxaloacetate transport via proton symport 2 H  periplasm | 2 H+ [periplasm] + Oxaloacetate [periplasm] => 2 H+ [cytosol] + Oxaloacetate [cytosol] | several | - | WP_012520824.1 or WP_012521600.1 | -
Orotate transport via proton symport (2 H) (periplasm) | 2 H+ [periplasm] + Orotate [periplasm] => 2 H+ [cytosol] + Orotate [cytosol] | several | - | WP_012521600.1 | -
Phosphatidate transport via ABC system (n-C12:0, periplasm) | ATP [cytosol] + H2O [cytosol] + 1,2-didodecanoyl-sn-glycerol 3-phosphate [cytosol] => ADP [cytosol] + H+ [cytosol] + Phosphate [cytosol] + 1,2-didodecanoyl-sn-glycerol 3-phosphate [periplasm] | several | - | WP_041373047.1 | -
Phosphatidate transport via ABC system (n-C14:0, periplasm) | ATP [cytosol] + H2O [cytosol] + 1,2-ditetradecanoyl-sn-glycerol 3-phosphate [cytosol] => ADP [cytosol] + H+ [cytosol] + Phosphate [cytosol] + 1,2-ditetradecanoyl-sn-glycerol 3-phosphate [periplasm] | several | - | WP_041373047.1 | -
Phosphatidate transport via ABC system (n-C14:1, periplasm) | ATP [cytosol] + H2O [cytosol] + 1,2-ditetradec-7-enoyl-sn-glycerol 3-phosphate [cytosol] => ADP [cytosol] + H+ [cytosol] + Phosphate [cytosol] + 1,2-ditetradec-7-enoyl-sn-glycerol 3-phosphate [periplasm] | several | - | WP_041373047.1 | -
Phosphatidate transport via ABC system (n-C16:0, periplasm) | ATP [cytosol] + H2O [cytosol] + 1,2-dihexadecanoyl-sn-glycerol 3-phosphate [cytosol] => ADP [cytosol] + H+ [cytosol] + Phosphate [cytosol] + 1,2-dihexadecanoyl-sn-glycerol 3-phosphate [periplasm] | several | - | WP_041373047.1 | -
Phosphatidate transport via ABC system (n-C16:1, periplasm) | ATP [cytosol] + H2O [cytosol] + 1,2-dihexadec-9-enoyl-sn-glycerol 3-phosphate [cytosol] => ADP [cytosol] + H+ [cytosol] + Phosphate [cytosol] + 1,2-dihexadec-9-enoyl-sn-glycerol 3-phosphate [periplasm] | several | - | WP_041373047.1 | -
Phosphatidate transport via ABC system (n-C18:0, periplasm) | ATP [cytosol] + H2O [cytosol] + 1,2-dioctadecanoyl-sn-glycerol 3-phosphate [cytosol] => ADP [cytosol] + H+ [cytosol] + Phosphate [cytosol] + 1,2-dioctadecanoyl-sn-glycerol 3-phosphate [periplasm] | several | - | WP_041373047.1 | -
Phosphatidate transport via ABC system (n-C18:1, periplasm) | ATP [cytosol] + H2O [cytosol] + 1,2-dioctadec-11-enoyl-sn-glycerol 3-phosphate [cytosol] => ADP [cytosol] + H+ [cytosol] + Phosphate [cytosol] + 1,2-dioctadec-11-enoyl-sn-glycerol 3-phosphate [periplasm] | several | - | WP_041373047.1 | -
Phenylacetic acid transport via sodium symport MSF | Sodium [periplasm] + Phenylacetic acid [periplasm] <=> Sodium [cytosol] + Phenylacetic acid [cytosol] | several | - | - | -
Phosphatidylethanolamine transport via ABC system (n-C12:0, periplasm) | ATP [cytosol] + H2O [cytosol] + Phosphatidylethanolamine (didodecanoyl, n-C12:0) [cytosol] => ADP [cytosol] + H+ [cytosol] + Phosphate [cytosol] + Phosphatidylethanolamine (didodecanoyl, n-C12:0) [periplasm] | several | - | WP_012523750.1 or WP_041373047.1 | -
Phosphatidylethanolamine transport via ABC system (n-C14:0, periplasm) | ATP [cytosol] + H2O [cytosol] + Phosphatidylethanolamine (ditetradecanoyl, n-C14:0) [cytosol] => ADP [cytosol] + H+ [cytosol] + Phosphate [cytosol] + Phosphatidylethanolamine (ditetradecanoyl, n-C14:0) [periplasm] | several | - | WP_041373047.1 | -
Phosphatidylethanolamine transport via ABC system (n-C14:1, periplasm) | ATP [cytosol] + H2O [cytosol] + Phosphatidylethanolamine (ditetradec-7-enoyl, n-C14:1) [cytosol] => ADP [cytosol] + H+ [cytosol] + Phosphate [cytosol] + Phosphatidylethanolamine (ditetradec-7-enoyl, n-C14:1) [periplasm] | several | - | WP_041373047.1 | -
Phosphatidylethanolamine transport via ABC system (n-C16:0, periplasm) | ATP [cytosol] + H2O [cytosol] + Phosphatidylethanolamine (dihexadecanoyl, n-C16:0) [cytosol] => ADP [cytosol] + H+ [cytosol] + Phosphate [cytosol] + Phosphatidylethanolamine (dihexadecanoyl, n-C16:0) [periplasm] | several | - | WP_012523750.1 or WP_041373047.1 | -
Phosphatidylethanolamine transport via ABC system (n-C16:1, periplasm) | ATP [cytosol] + H2O [cytosol] + Phosphatidylethanolamine (dihexadec-9enoyl, n-C16:1) [cytosol] => ADP [cytosol] + H+ [cytosol] + Phosphate [cytosol] + Phosphatidylethanolamine (dihexadec-9enoyl, n-C16:1) [periplasm] | several | - | WP_012523750.1 or WP_041373047.1 | -
Phosphatidylethanolamine transport via ABC system (n-C18:0, periplasm) | ATP [cytosol] + H2O [cytosol] + Phosphatidylethanolamine (dioctadecanoyl, n-C18:0) [cytosol] => ADP [cytosol] + H+ [cytosol] + Phosphate [cytosol] + Phosphatidylethanolamine (dioctadecanoyl, n-C18:0) [periplasm] | several | - | WP_012523750.1 or WP_041373047.1 | -
Phosphatidylethanolamine transport via ABC system (n-C18:1, periplasm) | ATP [cytosol] + H2O [cytosol] + Phosphatidylethanolamine (dioctadec-11-enoyl, n-C18:1) [cytosol] => ADP [cytosol] + H+ [cytosol] + Phosphate [cytosol] + Phosphatidylethanolamine (dioctadec-11-enoyl, n-C18:1) [periplasm] | several | - | WP_012523750.1 or WP_041373047.1 | -
Phosphatidylglycerol transport via ABC system (n-C12:0, periplasm) | ATP [cytosol] + H2O [cytosol] + Phosphatidylglycerol (didodecanoyl, n-C12:0) [cytosol] => ADP [cytosol] + H+ [cytosol] + Phosphate [cytosol] + Phosphatidylglycerol (didodecanoyl, n-C12:0) [periplasm] | several | - | WP_041373047.1 | -
Phosphatidylglycerol transport via ABC system (n-C14:0, periplasm) | ATP [cytosol] + H2O [cytosol] + Phosphatidylglycerol (ditetradecanoyl, n-C14:0) [cytosol] => ADP [cytosol] + H+ [cytosol] + Phosphate [cytosol] + Phosphatidylglycerol (ditetradecanoyl, n-C14:0) [periplasm] | several | - | WP_041373047.1 | -
Phosphatidylglycerol transport via ABC system (n-C14:1, periplasm) | ATP [cytosol] + H2O [cytosol] + Phosphatidylglycerol (ditetradec-7-enoyl, n-C14:1) [cytosol] => ADP [cytosol] + H+ [cytosol] + Phosphate [cytosol] + Phosphatidylglycerol (ditetradec-7-enoyl, n-C14:1) [periplasm] | several | - | WP_041373047.1 | -
Phosphatidylglycerol transport via ABC system (n-C16:0, periplasm) | ATP [cytosol] + H2O [cytosol] + Phosphatidylglycerol (dihexadecanoyl, n-C16:0) [cytosol] => ADP [cytosol] + H+ [cytosol] + Phosphate [cytosol] + Phosphatidylglycerol (dihexadecanoyl, n-C16:0) [periplasm] | several | - | WP_041373047.1 | -
Phosphatidylglycerol transport via ABC system (n-C16:1, periplasm) | ATP [cytosol] + H2O [cytosol] + Phosphatidylglycerol (dihexadec-9-enoyl, n-C16:1) [cytosol] => ADP [cytosol] + H+ [cytosol] + Phosphate [cytosol] + Phosphatidylglycerol (dihexadec-9-enoyl, n-C16:1) [periplasm] | several | - | WP_041373047.1 | -
Phosphatidylglycerol transport via ABC system (n-C18:0, periplasm) | ATP [cytosol] + H2O [cytosol] + Phosphatidylglycerol (dioctadecanoyl, n-C18:0) [cytosol] => ADP [cytosol] + H+ [cytosol] + Phosphate [cytosol] + Phosphatidylglycerol (dioctadecanoyl, n-C18:0) [periplasm] | several | - | WP_041373047.1 | -
Phosphatidylglycerol transport via ABC system (n-C18:1, periplasm) | ATP [cytosol] + H2O [cytosol] + Phosphatidylglycerol (dioctadec-11-enoyl, n-C18:1) [cytosol] => ADP [cytosol] + H+ [cytosol] + Phosphate [cytosol] + Phosphatidylglycerol (dioctadec-11-enoyl, n-C18:1) [periplasm] | several | - | WP_041373047.1 | -
Phosphatidylglycerophosphate transport via ABC system (n-C12:0, periplasm) | ATP [cytosol] + H2O [cytosol] + Phosphatidylglycerophosphate (didodecanoyl, n-C12:0) [cytosol] => ADP [cytosol] + H+ [cytosol] + Phosphate [cytosol] + Phosphatidylglycerophosphate (didodecanoyl, n-C12:0) [periplasm] | several | - | WP_012523750.1 or WP_041373047.1 | -
Phosphatidylglycerophosphate transport via ABC system (n-C14:0, periplasm) | ATP [cytosol] + H2O [cytosol] + Phosphatidylglycerophosphate (ditetradecanoyl, n-C14:0) [cytosol] => ADP [cytosol] + H+ [cytosol] + Phosphate [cytosol] + Phosphatidylglycerophosphate (ditetradecanoyl, n-C14:0) [periplasm] | several | - | WP_041373047.1 | -
Phosphatidylglycerophosphate transport via ABC system (n-C14:1, periplasm) | ATP [cytosol] + H2O [cytosol] + Phosphatidylglycerophosphate (ditetradec-7-enoyl, n-C14:1) [cytosol] => ADP [cytosol] + H+ [cytosol] + Phosphate [cytosol] + Phosphatidylglycerophosphate (ditetradec-7-enoyl, n-C14:1) [periplasm] | several | - | WP_041373047.1 | -
Phosphatidylglycerophosphate transport via ABC system (n-C16:0, periplasm) | ATP [cytosol] + H2O [cytosol] + Phosphatidylglycerophosphate (dihexadecanoyl, n-C16:0) [cytosol] => ADP [cytosol] + H+ [cytosol] + Phosphate [cytosol] + Phosphatidylglycerophosphate (dihexadecanoyl, n-C16:0) [periplasm] | several | - | WP_012523750.1 or WP_041373047.1 | -
Phosphatidylglycerophosphate transport via ABC system (n-C16:1, periplasm) | ATP [cytosol] + H2O [cytosol] + Phosphatidylglycerophosphate (dihexadec-9-enoyl, n-C16:1) [cytosol] => ADP [cytosol] + H+ [cytosol] + Phosphate [cytosol] + Phosphatidylglycerophosphate (dihexadec-9-enoyl, n-C16:1) [periplasm] | several | - | WP_012523750.1 or WP_041373047.1 | -
Phosphatidylglycerophosphate transport via ABC system (n-C18:0, periplasm) | ATP [cytosol] + H2O [cytosol] + Phosphatidylglycerophosphate (dioctadecanoyl, n-C18:0) [cytosol] => ADP [cytosol] + H+ [cytosol] + Phosphate [cytosol] + Phosphatidylglycerophosphate (dioctadecanoyl, n-C18:0) [periplasm] | several | - | WP_012523750.1 or WP_041373047.1 | -
Phosphatidylglycerophosphate transport via ABC system (n-C18:1, periplasm) | ATP [cytosol] + H2O [cytosol] + Phosphatidylglycerophosphate (dioctadec-11-enoyl, n-C18:1) [cytosol] => ADP [cytosol] + H+ [cytosol] + Phosphate [cytosol] + Phosphatidylglycerophosphate (dioctadec-11-enoyl, n-C18:1) [periplasm] | several | - | WP_012523750.1 or WP_041373047.1 | -
Inorganic diphosphatase (one proton translocation) (periplasm) | H2O [cytosol] + Diphosphate [cytosol] => 2 Phosphate [cytosol] + H+ [periplasm] | several | 3.6.1.1 | WP_012522217.1 | -
Na+/Propionate symporter (periplasm) | Sodium [periplasm] + Propionate (n-C3:0) [periplasm] => Sodium [cytosol] + Propionate (n-C3:0) [cytosol] | several | - | - | -
3-phenylpropionate transport via proton symport, reversible (periplasm) | H+ [periplasm] + Phenylpropanoate [periplasm] <=> H+ [cytosol] + Phenylpropanoate [cytosol] | several | - | WP_012522823.1 | -
L-proline transport via ABC system (periplasm) | ATP [cytosol] + H2O [cytosol] + L-Proline [periplasm] => ADP [cytosol] + H+ [cytosol] + Phosphate [cytosol] + L-Proline [cytosol] | several | - | WP_012522016.1 and WP_012522017.1 and WP_012522184.1 and WP_041373348.1 | -
L-proline reversible transport via proton symport (periplasm) | H+ [periplasm] + L-Proline [periplasm] <=> H+ [cytosol] + L-Proline [cytosol] | several | - | WP_012521898.1 | -
L-Prolinylglycine (Pro-Gly) transport via ABC system (periplasm) | ATP [cytosol] + H2O [cytosol] + L-Prolinylglycine [periplasm] => ADP [cytosol] + H+ [cytosol] + Phosphate [cytosol] + L-Prolinylglycine [cytosol] | several | - | - | -
Putrescine transport via ABC system (periplasm) | ATP [cytosol] + H2O [cytosol] + Putrescine [periplasm] => ADP [cytosol] + H+ [cytosol] + Phosphate [cytosol] + Putrescine [cytosol] | several | 3.6.3.31 | WP_012521760.1 and WP_012521761.1 and WP_012521762.1 and WP_012521763.1 | -
Salmochelin S4 transport via ABC system periplasm | ATP [cytosol] + H2O [cytosol] + Salmochelin-S4 [cytosol] => ADP [cytosol] + H+ [cytosol] + Phosphate [cytosol] + Salmochelin-S4 [periplasm] | several | - | WP_012521050.1 | -
Shikimate transport in via proton symport (periplasm) | H+ [periplasm] + Shikimate [periplasm] => H+ [cytosol] + Shikimate [cytosol] | several | - | WP_012521292.1 or WP_012523367.1 | -
Sulfite transport via ABC system (periplasm) | ATP [cytosol] + H2O [cytosol] + Sulfite [periplasm] => ADP [cytosol] + H+ [cytosol] + Phosphate [cytosol] + Sulfite [cytosol] | several | - | WP_012521661.1 and WP_012521662.1 and WP_012521663.1 and WP_049758156.1 | -
Succinate transport via proton symport (2 H) (periplasm) | 2 H+ [periplasm] + Succinate [periplasm] => 2 H+ [cytosol] + Succinate [cytosol] | several | - | WP_012521600.1 | -
D Tartrate facilitated transport periplasm | D-tartrate [periplasm] <=> D-tartrate [cytosol] | several | - | - | -
Taurine transport via ABC system (periplasm) | ATP [cytosol] + H2O [cytosol] + Taurine [periplasm] => ADP [cytosol] + H+ [cytosol] + Phosphate [cytosol] + Taurine [cytosol] | several | 3.6.3.36 | - | -
Toluene transport via diffusion | Toluene [periplasm] <=> Toluene [cytosol] | several | - | - | -
UHBZ1t LPAREN pp RPAREN | H+ [periplasm] + 4-Hydroxybenzoate [periplasm] <=> 4-Hydroxybenzoate [cytosol] + H+ [cytosol] | several | - | WP_012522167.1 | -
L-valine transport via ABC system (periplasm) | ATP [cytosol] + H2O [cytosol] + L-Valine [periplasm] => ADP [cytosol] + H+ [cytosol] + Phosphate [cytosol] + L-Valine [cytosol] | several | - | WP_012522016.1 and WP_012522017.1 and WP_012522184.1 and WP_041373348.1 | -
Zinc transport out via antiport (periplasm) | Zinc [cytosol] + H+ [periplasm] + Potassium [periplasm] => H+ [cytosol] + Potassium [cytosol] + Zinc [periplasm] | several | - | WP_012520495.1 and WP_012521075.1 and WP_012522003.1 and WP_086004030.1 | -
Arsenate reversible transport via symport (periplasm) | H+ [periplasm] + Arsenate [periplasm] <=> Arsenate [cytosol] + H+ [cytosol] | several | - | WP_041374418.1 | -
Arsenate transporter via sodium antiport (periplasm) | Arsenate [cytosol] + Sodium [periplasm] => Sodium [cytosol] + Arsenate [periplasm] | several | - | WP_012521994.1 | -
D-carnitine outward transport (H+ antiport) | D-Carnitine [periplasm] + H+ [periplasm] <=> D-Carnitine [cytosol] + H+ [cytosol] | several | - | WP_012521898.1 | -
L-carnitine/D-carnitine antiporter (periplasm) | D-Carnitine [cytosol] + L-Carnitine [periplasm] => L-Carnitine [cytosol] + D-Carnitine [periplasm] | several | - | - | -
D-arabinose transport via proton symport (periplasm) | H+ [periplasm] + D Arabinose [periplasm] => H+ [cytosol] + D Arabinose [cytosol] | several | - | WP_012523335.1 | -
D-arabinose transport via proton antiport (periplasm) | H+ [periplasm] + D Arabinose [cytosol] => H+ [cytosol] + D Arabinose [periplasm] | several | - | WP_012523003.1 | -
Glutathione export via ABC system (cytoplasm to periplasm) | ATP [cytosol] + Reduced glutathione [cytosol] + H2O [cytosol] => ADP [cytosol] + H+ [cytosol] + Phosphate [cytosol] + Reduced glutathione [periplasm] | several | - | WP_012521050.1 | -
Reduced glutathione via ABC system (periplasm) | ATP [cytosol] + H2O [cytosol] + Reduced glutathione [periplasm] => ADP [cytosol] + Reduced glutathione [cytosol] + H+ [cytosol] + Phosphate [cytosol] | several | - | - | -
Indole transport via proton symport, irreversible (periplasm) | H+ [cytosol] + Indole [cytosol] => H+ [periplasm] + Indole [periplasm] | several | - | WP_012521637.1 or WP_041373230.1 or (WP_012521536.1 and WP_012521637.1) or (WP_012521536.1 and WP_041373230.1) or (WP_012520488.1 and WP_012521536.1 and WP_012521637.1) | -
Indole transport via proton symport, reversible (periplasm) | H+ [periplasm] + Indole [periplasm] <=> H+ [cytosol] + Indole [cytosol] | several | - | - | -
Melibiose transport in via symport (periplasm) | H+ [periplasm] + Melibiose [periplasm] => H+ [cytosol] + Melibiose [cytosol] | several | - | WP_012520636.1 or WP_012523596.1 | -
Melibiose transport in via antiport (periplasm) | Melibiose [cytosol] + H+ [periplasm] => H+ [cytosol] + Melibiose [periplasm] | several | - | - | -
L-threonine efflux transport via proton antiport (periplasm) | L-Threonine [cytosol] + H+ [periplasm] => H+ [cytosol] + L-Threonine [periplasm] | several | - | WP_012520824.1 | -
L-threonine reversible transport via proton symport (periplasm) | H+ [periplasm] + L-Threonine [periplasm] <=> H+ [cytosol] + L-Threonine [cytosol] | several | - | - | -

Genes: WP_012523367.1, WP_012523024.1, WP_012523718.1, WP_083770905.1, WP_012521600.1, WP_012523535.1, WP_012523335.1, WP_012522016.1, WP_012522017.1, WP_012522184.1, WP_041373348.1, WP_012521515.1, WP_012521994.1, WP_041374418.1, WP_012520914.1, WP_012522167.1, WP_012520373.1, WP_012520495.1, WP_012521075.1, WP_012522003.1, WP_086004030.1, WP_012522495.1, WP_012521898.1, WP_012521661.1, WP_012521662.1, WP_012521663.1, WP_049758156.1, WP_012521874.1, WP_012522425.1, WP_012523003.1, WP_012521050.1, WP_012522648.1, WP_012523011.1, WP_012523012.1, WP_012521637.1, WP_041373230.1, WP_012521536.1, WP_012520488.1, WP_041373047.1, WP_012521100.1, WP_012522362.1, WP_012522566.1, WP_012520977.1, WP_012520636.1, WP_012523596.1, WP_012520824.1, WP_012523750.1, WP_012522217.1, WP_012522823.1, WP_012521760.1, WP_012521761.1, WP_012521762.1, WP_012521763.1, WP_012521292.1